Formation and hydrolysis of cholesterol esters in Homo sapiens (part 1 of 2)
Subsystem of ecHepG2 (ecModels, ecHepG2), a genome-scale metabolic model of Homo sapiens. It holds 244 reactions and 3 genes.

1. HMR_3537
   cholesterol-ester pool → 0.0001 cholesterol-ester-10,13,16,19-docosa + 0.0001 cholesterol-ester-10,13,16-docosa + 0.0001 cholesterol-ester-10-hepta + 0.0001 cholesterol-ester-11,14,17-eico + 0.0001 cholesterol-ester-11,14-eicosa + 0.0001 cholesterol-ester-11-docose + 0.0001 cholesterol-ester-11-eico + 0.0001 cholesterol-ester-12,15,18,21-tetracosa + 0.0001 cholesterol-ester-13,16,19-doco + 0.0001 cholesterol-ester-13,16-docosa + 0.0001 cholesterol-ester-13-docose + 0.0001 cholesterol-ester-13-eicose + 0.0001 cholesterol-ester-13-octade + 0.0001 cholesterol-ester-15-tetra + 0.0041 cholesterol-ester-4,7,10,13,16,19-doco + 0.0001 cholesterol-ester-4,7,10,13,16-docosa + 0.0071 cholesterol-ester-5,8,11,14,17-eico + 0.0001 cholesterol-ester-5,8,11-eico + 0.0001 cholesterol-ester-5-tetra + 0.0001 cholesterol-ester-6,9,12,15,18,21-tetra + 0.0001 cholesterol-ester-6,9,12,15,18-tetraco + 0.0001 cholesterol-ester-6,9,12,15-octa + 0.0001 cholesterol-ester-6,9-octa + 0.0001 cholesterol-ester-7,10,13,16,19-docosa + 0.0001 cholesterol-ester-7,10,13,16-docosa + 0.0406 cholesterol-ester-7-hexa + 0.0001 cholesterol-ester-7-octade + 0.0001 cholesterol-ester-7-tetrade + 0.0001 cholesterol-ester-8,11,14,17-eico + 0.0001 cholesterol-ester-8,11-eico + 0.0001 cholesterol-ester-9,12,15,18,21-tetra + 0.0001 cholesterol-ester-9,12,15,18-tetraco + 0.0001 cholesterol-ester-9-eicose + 0.0001 cholesterol-ester-9-heptade + 0.0001 cholesterol-ester-9-octa + 0.0001 cholesterol-ester-9-tetrade + 0.0518 cholesterol-ester-arach + 0.0001 cholesterol-ester-cis-vac + 0.005 cholesterol-ester-dihomo-gamma + 0.0001 cholesterol-ester-docosa + 0.0001 cholesterol-ester-eico + 0.0001 cholesterol-ester-gamma-lin + 0.0001 cholesterol-ester-heneico + 0.0001 cholesterol-ester-hepta + 0.0001 cholesterol-ester-hexacosa + 0.0001 cholesterol-ester-hexecose + 0.0001 cholesterol-ester-laur + 0.5254 cholesterol-ester-lin + 0.0061 cholesterol-ester-linolen + 0.0081 cholesterol-ester-myrist + 0.0001 cholesterol-ester-nanode + 0.1958 cholesterol-ester-ol + 0.138 cholesterol-ester-palm + 0.0001 cholesterol-ester-palmn + 0.0001 cholesterol-ester-penta + 0.0132 cholesterol-ester-stea + 0.0001 cholesterol-ester-tetraco + 0.0001 cholesterol-ester-trico + 0.0001 cholesterol-ester-tridec  (lysosome)

2. (No1)
   cholesterol-ester-4,7,10,13,16,19-doco [lysosome] + H2O [lysosome] + 6.7022e-07 prot_P38571 [extracellular] → cholesterol [lysosome] + DHA [lysosome]
   Genes: LIPA

3. (No1)
   cholesterol-ester-5,8,11,14,17-eico [lysosome] + H2O [lysosome] + 6.7022e-07 prot_P38571 [extracellular] → cholesterol [lysosome] + EPA [lysosome]
   Genes: LIPA

4. (No1)
   cholesterol-ester-7-hexa [lysosome] + H2O [lysosome] + 6.7022e-07 prot_P38571 [extracellular] → 7-palmitoleic acid [lysosome] + cholesterol [lysosome]
   Genes: LIPA

5. (No1)
   cholesterol-ester-arach [lysosome] + H2O [lysosome] + 6.7022e-07 prot_P38571 [extracellular] → arachidonate [lysosome] + cholesterol [lysosome]
   Genes: LIPA

6. (No1)
   cholesterol-ester-dihomo-gamma [lysosome] + H2O [lysosome] + 6.7022e-07 prot_P38571 [extracellular] → cholesterol [lysosome] + dihomo-gamma-linolenate [lysosome]
   Genes: LIPA

7. (No1)
   cholesterol-ester-lin [lysosome] + H2O [lysosome] + 6.7022e-07 prot_P38571 [extracellular] → cholesterol [lysosome] + linoleate [lysosome]
   Genes: LIPA

8. (No1)
   cholesterol-ester-linolen [lysosome] + H2O [lysosome] + 6.7022e-07 prot_P38571 [extracellular] → cholesterol [lysosome] + linolenate [lysosome]
   Genes: LIPA

9. (No1)
   cholesterol-ester-myrist [lysosome] + H2O [lysosome] + 6.7022e-07 prot_P38571 [extracellular] → cholesterol [lysosome] + myristic acid [lysosome]
   Genes: LIPA

10. (No1)
   cholesterol-ester-ol [lysosome] + H2O [lysosome] + 6.7022e-07 prot_P38571 [extracellular] → cholesterol [lysosome] + oleate [lysosome]
   Genes: LIPA

11. (No1)
   cholesterol-ester-palm [lysosome] + H2O [lysosome] + 6.7022e-07 prot_P38571 [extracellular] → cholesterol [lysosome] + palmitate [lysosome]
   Genes: LIPA

12. (No1)
   cholesterol-ester-stea [lysosome] + H2O [lysosome] + 6.7022e-07 prot_P38571 [extracellular] → cholesterol [lysosome] + stearate [lysosome]
   Genes: LIPA

13. (arm)
   cholesterol + lauroyl-CoA → pmet_HMR_3625  (endoplasmic reticulum)
   Genes: SOAT1 or SOAT2

14. (No1)
   pmet_HMR_3625 [endoplasmic reticulum] + 2.69e-08 prot_P35610 [extracellular] → cholesterol-ester-laur [endoplasmic reticulum] + CoA [endoplasmic reticulum]
   Genes: SOAT1

15. (No1)
   cholesterol-ester-laur [endoplasmic reticulum] + H2O [endoplasmic reticulum] + 6.7022e-07 prot_P38571 [extracellular] → cholesterol [endoplasmic reticulum] + lauric acid [endoplasmic reticulum]
   Genes: LIPA

16. (arm)
   cholesterol + tridecanoyl-CoA → pmet_HMR_3626  (endoplasmic reticulum)
   Genes: SOAT1 or SOAT2

17. (No1)
   2.69e-08 prot_P35610 [extracellular] + pmet_HMR_3626 [endoplasmic reticulum] → cholesterol-ester-tridec [endoplasmic reticulum] + CoA [endoplasmic reticulum]
   Genes: SOAT1

18. (No1)
   cholesterol-ester-tridec [endoplasmic reticulum] + H2O [endoplasmic reticulum] + 6.7022e-07 prot_P38571 [extracellular] → cholesterol [endoplasmic reticulum] + tridecylic acid [endoplasmic reticulum]
   Genes: LIPA

19. (arm)
   cholesterol + myristoyl-CoA → pmet_HMR_3627  (endoplasmic reticulum)
   Genes: SOAT1 or SOAT2

20. (No1)
   2.69e-08 prot_P35610 [extracellular] + pmet_HMR_3627 [endoplasmic reticulum] → cholesterol-ester-myrist [endoplasmic reticulum] + CoA [endoplasmic reticulum]
   Genes: SOAT1

21. (No1)
   cholesterol-ester-myrist [endoplasmic reticulum] + H2O [endoplasmic reticulum] + 6.7022e-07 prot_P38571 [extracellular] → cholesterol [endoplasmic reticulum] + myristic acid [endoplasmic reticulum]
   Genes: LIPA

22. (arm)
   (9E)-tetradecenoyl-CoA + cholesterol → pmet_HMR_3628  (endoplasmic reticulum)
   Genes: SOAT1 or SOAT2

23. (No1)
   2.69e-08 prot_P35610 [extracellular] + pmet_HMR_3628 [endoplasmic reticulum] → cholesterol-ester-9-tetrade [endoplasmic reticulum] + CoA [endoplasmic reticulum]
   Genes: SOAT1

24. (No1)
   cholesterol-ester-9-tetrade [endoplasmic reticulum] + H2O [endoplasmic reticulum] + 6.7022e-07 prot_P38571 [extracellular] → (9E)-tetradecenoic acid [endoplasmic reticulum] + cholesterol [endoplasmic reticulum]
   Genes: LIPA

25. (arm)
   (7Z)-tetradecenoyl-CoA + cholesterol → pmet_HMR_3629  (endoplasmic reticulum)
   Genes: SOAT1 or SOAT2

26. (No1)
   2.69e-08 prot_P35610 [extracellular] + pmet_HMR_3629 [endoplasmic reticulum] → cholesterol-ester-7-tetrade [endoplasmic reticulum] + CoA [endoplasmic reticulum]
   Genes: SOAT1

27. (No1)
   cholesterol-ester-7-tetrade [endoplasmic reticulum] + H2O [endoplasmic reticulum] + 6.7022e-07 prot_P38571 [extracellular] → (7Z)-tetradecenoic acid [endoplasmic reticulum] + cholesterol [endoplasmic reticulum]
   Genes: LIPA

28. (arm)
   5-tetradecenoyl-CoA + cholesterol → pmet_HMR_3630  (endoplasmic reticulum)
   Genes: SOAT1 or SOAT2

29. (No1)
   2.69e-08 prot_P35610 [extracellular] + pmet_HMR_3630 [endoplasmic reticulum] → cholesterol-ester-5-tetra [endoplasmic reticulum] + CoA [endoplasmic reticulum]
   Genes: SOAT1

30. (No1)
   cholesterol-ester-5-tetra [endoplasmic reticulum] + H2O [endoplasmic reticulum] + 6.7022e-07 prot_P38571 [extracellular] → cholesterol [endoplasmic reticulum] + physeteric acid [endoplasmic reticulum]
   Genes: LIPA

31. (arm)
   cholesterol + pentadecanoyl-CoA → pmet_HMR_3631  (endoplasmic reticulum)
   Genes: SOAT1 or SOAT2

32. (No1)
   2.69e-08 prot_P35610 [extracellular] + pmet_HMR_3631 [endoplasmic reticulum] → cholesterol-ester-penta [endoplasmic reticulum] + CoA [endoplasmic reticulum]
   Genes: SOAT1

33. (No1)
   cholesterol-ester-penta [endoplasmic reticulum] + H2O [endoplasmic reticulum] + 6.7022e-07 prot_P38571 [extracellular] → cholesterol [endoplasmic reticulum] + pentadecylic acid [endoplasmic reticulum]
   Genes: LIPA

34. (arm)
   cholesterol + palmitoyl-CoA → pmet_HMR_3632  (endoplasmic reticulum)
   Genes: SOAT1 or SOAT2

35. (No1)
   2.69e-08 prot_P35610 [extracellular] + pmet_HMR_3632 [endoplasmic reticulum] → cholesterol-ester-palm [endoplasmic reticulum] + CoA [endoplasmic reticulum]
   Genes: SOAT1

36. (No1)
   cholesterol-ester-palm [endoplasmic reticulum] + H2O [endoplasmic reticulum] + 6.7022e-07 prot_P38571 [extracellular] → cholesterol [endoplasmic reticulum] + palmitate [endoplasmic reticulum]
   Genes: LIPA

37. (arm)
   7-hexadecenoyl-CoA + cholesterol → pmet_HMR_3633  (endoplasmic reticulum)
   Genes: SOAT1 or SOAT2

38. (No1)
   2.69e-08 prot_P35610 [extracellular] + pmet_HMR_3633 [endoplasmic reticulum] → cholesterol-ester-7-hexa [endoplasmic reticulum] + CoA [endoplasmic reticulum]
   Genes: SOAT1

39. (No1)
   cholesterol-ester-7-hexa [endoplasmic reticulum] + H2O [endoplasmic reticulum] + 6.7022e-07 prot_P38571 [extracellular] → 7-palmitoleic acid [endoplasmic reticulum] + cholesterol [endoplasmic reticulum]
   Genes: LIPA

40. (arm)
   cholesterol + palmitoleoyl-CoA → pmet_HMR_3634  (endoplasmic reticulum)
   Genes: SOAT1 or SOAT2

41. (No1)
   2.69e-08 prot_P35610 [extracellular] + pmet_HMR_3634 [endoplasmic reticulum] → cholesterol-ester-palmn [endoplasmic reticulum] + CoA [endoplasmic reticulum]
   Genes: SOAT1

42. (No1)
   cholesterol-ester-palmn [endoplasmic reticulum] + H2O [endoplasmic reticulum] + 6.7022e-07 prot_P38571 [extracellular] → cholesterol [endoplasmic reticulum] + palmitolate [endoplasmic reticulum]
   Genes: LIPA

43. (arm)
   cholesterol + heptadecanoyl-CoA → pmet_HMR_3635  (endoplasmic reticulum)
   Genes: SOAT1 or SOAT2

44. (No1)
   2.69e-08 prot_P35610 [extracellular] + pmet_HMR_3635 [endoplasmic reticulum] → cholesterol-ester-hepta [endoplasmic reticulum] + CoA [endoplasmic reticulum]
   Genes: SOAT1

45. (No1)
   cholesterol-ester-hepta [endoplasmic reticulum] + H2O [endoplasmic reticulum] + 6.7022e-07 prot_P38571 [extracellular] → cholesterol [endoplasmic reticulum] + margaric acid [endoplasmic reticulum]
   Genes: LIPA

46. (arm)
   (10Z)-heptadecenoyl-CoA + cholesterol → pmet_HMR_3636  (endoplasmic reticulum)
   Genes: SOAT1 or SOAT2

47. (No1)
   2.69e-08 prot_P35610 [extracellular] + pmet_HMR_3636 [endoplasmic reticulum] → cholesterol-ester-10-hepta [endoplasmic reticulum] + CoA [endoplasmic reticulum]
   Genes: SOAT1

48. (No1)
   cholesterol-ester-10-hepta [endoplasmic reticulum] + H2O [endoplasmic reticulum] + 6.7022e-07 prot_P38571 [extracellular] → (10Z)-heptadecenoic acid [endoplasmic reticulum] + cholesterol [endoplasmic reticulum]
   Genes: LIPA

49. (arm)
   9-heptadecenoyl-CoA + cholesterol → pmet_HMR_3637  (endoplasmic reticulum)
   Genes: SOAT1 or SOAT2

50. (No1)
   2.69e-08 prot_P35610 [extracellular] + pmet_HMR_3637 [endoplasmic reticulum] → cholesterol-ester-9-heptade [endoplasmic reticulum] + CoA [endoplasmic reticulum]
   Genes: SOAT1

51. (No1)
   cholesterol-ester-9-heptade [endoplasmic reticulum] + H2O [endoplasmic reticulum] + 6.7022e-07 prot_P38571 [extracellular] → 9-heptadecylenic acid [endoplasmic reticulum] + cholesterol [endoplasmic reticulum]
   Genes: LIPA

52. (arm)
   cholesterol + stearoyl-CoA → pmet_HMR_3638  (endoplasmic reticulum)
   Genes: SOAT1 or SOAT2

53. (No1)
   2.69e-08 prot_P35610 [extracellular] + pmet_HMR_3638 [endoplasmic reticulum] → cholesterol-ester-stea [endoplasmic reticulum] + CoA [endoplasmic reticulum]
   Genes: SOAT1

54. (No1)
   cholesterol-ester-stea [endoplasmic reticulum] + H2O [endoplasmic reticulum] + 6.7022e-07 prot_P38571 [extracellular] → cholesterol [endoplasmic reticulum] + stearate [endoplasmic reticulum]
   Genes: LIPA

55. (arm)
   (13Z)-octadecenoyl-CoA + cholesterol → pmet_HMR_3639  (endoplasmic reticulum)
   Genes: SOAT1 or SOAT2

56. (No1)
   2.69e-08 prot_P35610 [extracellular] + pmet_HMR_3639 [endoplasmic reticulum] → cholesterol-ester-13-octade [endoplasmic reticulum] + CoA [endoplasmic reticulum]
   Genes: SOAT1

57. (No1)
   cholesterol-ester-13-octade [endoplasmic reticulum] + H2O [endoplasmic reticulum] + 6.7022e-07 prot_P38571 [extracellular] → (13Z)-octadecenoic acid [endoplasmic reticulum] + cholesterol [endoplasmic reticulum]
   Genes: LIPA

58. (arm)
   cholesterol + cis-vaccenoyl-CoA → pmet_HMR_3640  (endoplasmic reticulum)
   Genes: SOAT1 or SOAT2

59. (No1)
   2.69e-08 prot_P35610 [extracellular] + pmet_HMR_3640 [endoplasmic reticulum] → cholesterol-ester-cis-vac [endoplasmic reticulum] + CoA [endoplasmic reticulum]
   Genes: SOAT1

60. (No1)
   cholesterol-ester-cis-vac [endoplasmic reticulum] + H2O [endoplasmic reticulum] + 6.7022e-07 prot_P38571 [extracellular] → cholesterol [endoplasmic reticulum] + cis-vaccenic acid [endoplasmic reticulum]
   Genes: LIPA

61. (arm)
   cholesterol + oleoyl-CoA → pmet_HMR_3641  (endoplasmic reticulum)
   Genes: SOAT1 or SOAT2

62. (No1)
   2.69e-08 prot_P35610 [extracellular] + pmet_HMR_3641 [endoplasmic reticulum] → cholesterol-ester-ol [endoplasmic reticulum] + CoA [endoplasmic reticulum]
   Genes: SOAT1

63. (No1)
   cholesterol-ester-ol [endoplasmic reticulum] + H2O [endoplasmic reticulum] + 6.7022e-07 prot_P38571 [extracellular] → cholesterol [endoplasmic reticulum] + oleate [endoplasmic reticulum]
   Genes: LIPA

64. (arm)
   (9E)-octadecenoyl-CoA + cholesterol → pmet_HMR_3642  (endoplasmic reticulum)
   Genes: SOAT1 or SOAT2

65. (No1)
   2.69e-08 prot_P35610 [extracellular] + pmet_HMR_3642 [endoplasmic reticulum] → cholesterol-ester-9-octa [endoplasmic reticulum] + CoA [endoplasmic reticulum]
   Genes: SOAT1

66. (No1)
   cholesterol-ester-9-octa [endoplasmic reticulum] + H2O [endoplasmic reticulum] + 6.7022e-07 prot_P38571 [extracellular] → cholesterol [endoplasmic reticulum] + elaidate [endoplasmic reticulum]
   Genes: LIPA

67. (arm)
   (7Z)-octadecenoyl-CoA + cholesterol → pmet_HMR_3643  (endoplasmic reticulum)
   Genes: SOAT1 or SOAT2

68. (No1)
   2.69e-08 prot_P35610 [extracellular] + pmet_HMR_3643 [endoplasmic reticulum] → cholesterol-ester-7-octade [endoplasmic reticulum] + CoA [endoplasmic reticulum]
   Genes: SOAT1

69. (No2)
   2.69e-08 prot_O75908 [extracellular] + pmet_HMR_3643 [endoplasmic reticulum] → cholesterol-ester-7-octade [endoplasmic reticulum] + CoA [endoplasmic reticulum]
   Genes: SOAT2

70. (arm)
   (6Z,9Z)-octadecadienoyl-CoA + cholesterol → pmet_HMR_3644  (endoplasmic reticulum)
   Genes: SOAT1 or SOAT2

71. (No1)
   2.69e-08 prot_P35610 [extracellular] + pmet_HMR_3644 [endoplasmic reticulum] → cholesterol-ester-6,9-octa [endoplasmic reticulum] + CoA [endoplasmic reticulum]
   Genes: SOAT1

72. (No1)
   cholesterol-ester-6,9-octa [endoplasmic reticulum] + H2O [endoplasmic reticulum] + 6.7022e-07 prot_P38571 [extracellular] → (6Z,9Z)-octadecadienoic acid [endoplasmic reticulum] + cholesterol [endoplasmic reticulum]
   Genes: LIPA

73. (arm)
   cholesterol + nonadecanoyl-CoA → pmet_HMR_3645  (endoplasmic reticulum)
   Genes: SOAT1 or SOAT2

74. (No1)
   2.69e-08 prot_P35610 [extracellular] + pmet_HMR_3645 [endoplasmic reticulum] → cholesterol-ester-nanode [endoplasmic reticulum] + CoA [endoplasmic reticulum]
   Genes: SOAT1

75. (No1)
   cholesterol-ester-nanode [endoplasmic reticulum] + H2O [endoplasmic reticulum] + 6.7022e-07 prot_P38571 [extracellular] → cholesterol [endoplasmic reticulum] + nonadecylic acid [endoplasmic reticulum]
   Genes: LIPA

76. (arm)
   cholesterol + eicosanoyl-CoA → pmet_HMR_3646  (endoplasmic reticulum)
   Genes: SOAT1 or SOAT2

77. (No1)
   2.69e-08 prot_P35610 [extracellular] + pmet_HMR_3646 [endoplasmic reticulum] → cholesterol-ester-eico [endoplasmic reticulum] + CoA [endoplasmic reticulum]
   Genes: SOAT1

78. (No1)
   cholesterol-ester-eico [endoplasmic reticulum] + H2O [endoplasmic reticulum] + 6.7022e-07 prot_P38571 [extracellular] → cholesterol [endoplasmic reticulum] + eicosanoate [endoplasmic reticulum]
   Genes: LIPA

79. (arm)
   (13Z)-eicosenoyl-CoA + cholesterol → pmet_HMR_3647  (endoplasmic reticulum)
   Genes: SOAT1 or SOAT2

80. (No1)
   2.69e-08 prot_P35610 [extracellular] + pmet_HMR_3647 [endoplasmic reticulum] → cholesterol-ester-13-eicose [endoplasmic reticulum] + CoA [endoplasmic reticulum]
   Genes: SOAT1

81. (No1)
   cholesterol-ester-13-eicose [endoplasmic reticulum] + H2O [endoplasmic reticulum] + 6.7022e-07 prot_P38571 [extracellular] → (13Z)-eicosenoic acid [endoplasmic reticulum] + cholesterol [endoplasmic reticulum]
   Genes: LIPA

82. (arm)
   (11Z)-eicosenoyl-CoA + cholesterol → pmet_HMR_3648  (endoplasmic reticulum)
   Genes: SOAT1 or SOAT2

83. (No1)
   2.69e-08 prot_P35610 [extracellular] + pmet_HMR_3648 [endoplasmic reticulum] → cholesterol-ester-11-eico [endoplasmic reticulum] + CoA [endoplasmic reticulum]
   Genes: SOAT1

84. (No1)
   cholesterol-ester-11-eico [endoplasmic reticulum] + H2O [endoplasmic reticulum] + 6.7022e-07 prot_P38571 [extracellular] → cholesterol [endoplasmic reticulum] + cis-gondoic acid [endoplasmic reticulum]
   Genes: LIPA

85. (arm)
   9-eicosenoyl-CoA + cholesterol → pmet_HMR_3649  (endoplasmic reticulum)
   Genes: SOAT1 or SOAT2

86. (No1)
   2.69e-08 prot_P35610 [extracellular] + pmet_HMR_3649 [endoplasmic reticulum] → cholesterol-ester-9-eicose [endoplasmic reticulum] + CoA [endoplasmic reticulum]
   Genes: SOAT1

87. (No1)
   cholesterol-ester-9-eicose [endoplasmic reticulum] + H2O [endoplasmic reticulum] + 6.7022e-07 prot_P38571 [extracellular] → 9-eicosenoic acid [endoplasmic reticulum] + cholesterol [endoplasmic reticulum]
   Genes: LIPA

88. (arm)
   (8Z,11Z)-eicosadienoyl-CoA + cholesterol → pmet_HMR_3650  (endoplasmic reticulum)
   Genes: SOAT1 or SOAT2

89. (No1)
   2.69e-08 prot_P35610 [extracellular] + pmet_HMR_3650 [endoplasmic reticulum] → cholesterol-ester-8,11-eico [endoplasmic reticulum] + CoA [endoplasmic reticulum]
   Genes: SOAT1

90. (No1)
   cholesterol-ester-8,11-eico [endoplasmic reticulum] + H2O [endoplasmic reticulum] + 6.7022e-07 prot_P38571 [extracellular] → 8,11-eicosadienoic acid [endoplasmic reticulum] + cholesterol [endoplasmic reticulum]
   Genes: LIPA

91. (arm)
   (5Z,8Z,11Z)-eicosatrienoyl-CoA + cholesterol → pmet_HMR_3651  (endoplasmic reticulum)
   Genes: SOAT1 or SOAT2

92. (No1)
   2.69e-08 prot_P35610 [extracellular] + pmet_HMR_3651 [endoplasmic reticulum] → cholesterol-ester-5,8,11-eico [endoplasmic reticulum] + CoA [endoplasmic reticulum]
   Genes: SOAT1

93. (No1)
   cholesterol-ester-5,8,11-eico [endoplasmic reticulum] + H2O [endoplasmic reticulum] + 6.7022e-07 prot_P38571 [extracellular] → cholesterol [endoplasmic reticulum] + mead acid [endoplasmic reticulum]
   Genes: LIPA

94. (arm)
   cholesterol + heneicosanoyl-CoA → pmet_HMR_3652  (endoplasmic reticulum)
   Genes: SOAT1 or SOAT2

95. (No1)
   2.69e-08 prot_P35610 [extracellular] + pmet_HMR_3652 [endoplasmic reticulum] → cholesterol-ester-heneico [endoplasmic reticulum] + CoA [endoplasmic reticulum]
   Genes: SOAT1

96. (No1)
   cholesterol-ester-heneico [endoplasmic reticulum] + H2O [endoplasmic reticulum] + 6.7022e-07 prot_P38571 [extracellular] → cholesterol [endoplasmic reticulum] + henicosanoic acid [endoplasmic reticulum]
   Genes: LIPA

97. (arm)
   cholesterol + docosanoyl-CoA → pmet_HMR_3653  (endoplasmic reticulum)
   Genes: SOAT1 or SOAT2

98. (No1)
   2.69e-08 prot_P35610 [extracellular] + pmet_HMR_3653 [endoplasmic reticulum] → cholesterol-ester-docosa [endoplasmic reticulum] + CoA [endoplasmic reticulum]
   Genes: SOAT1

99. (No1)
   cholesterol-ester-docosa [endoplasmic reticulum] + H2O [endoplasmic reticulum] + 6.7022e-07 prot_P38571 [extracellular] → behenic acid [endoplasmic reticulum] + cholesterol [endoplasmic reticulum]
   Genes: LIPA

100. (arm)
   (13Z)-docosenoyl-CoA + cholesterol → pmet_HMR_3654  (endoplasmic reticulum)
   Genes: SOAT1 or SOAT2

101. (No1)
   2.69e-08 prot_P35610 [extracellular] + pmet_HMR_3654 [endoplasmic reticulum] → cholesterol-ester-13-docose [endoplasmic reticulum] + CoA [endoplasmic reticulum]
   Genes: SOAT1

102. (No1)
   cholesterol-ester-13-docose [endoplasmic reticulum] + H2O [endoplasmic reticulum] + 6.7022e-07 prot_P38571 [extracellular] → cholesterol [endoplasmic reticulum] + cis-erucic acid [endoplasmic reticulum]
   Genes: LIPA

103. (arm)
   (11Z)-docosenoyl-CoA + cholesterol → pmet_HMR_3655  (endoplasmic reticulum)
   Genes: SOAT1 or SOAT2

104. (No1)
   2.69e-08 prot_P35610 [extracellular] + pmet_HMR_3655 [endoplasmic reticulum] → cholesterol-ester-11-docose [endoplasmic reticulum] + CoA [endoplasmic reticulum]
   Genes: SOAT1

105. (No1)
   cholesterol-ester-11-docose [endoplasmic reticulum] + H2O [endoplasmic reticulum] + 6.7022e-07 prot_P38571 [extracellular] → cholesterol [endoplasmic reticulum] + cis-cetoleic acid [endoplasmic reticulum]
   Genes: LIPA

106. (arm)
   cholesterol + tricosanoyl-CoA → pmet_HMR_3656  (endoplasmic reticulum)
   Genes: SOAT1 or SOAT2

107. (No1)
   2.69e-08 prot_P35610 [extracellular] + pmet_HMR_3656 [endoplasmic reticulum] → cholesterol-ester-trico [endoplasmic reticulum] + CoA [endoplasmic reticulum]
   Genes: SOAT1

108. (No1)
   cholesterol-ester-trico [endoplasmic reticulum] + H2O [endoplasmic reticulum] + 6.7022e-07 prot_P38571 [extracellular] → cholesterol [endoplasmic reticulum] + tricosanoic acid [endoplasmic reticulum]
   Genes: LIPA

109. (arm)
   cholesterol + tetracosanoyl-CoA → pmet_HMR_3657  (endoplasmic reticulum)
   Genes: SOAT1 or SOAT2

110. (No1)
   2.69e-08 prot_P35610 [extracellular] + pmet_HMR_3657 [endoplasmic reticulum] → cholesterol-ester-tetraco [endoplasmic reticulum] + CoA [endoplasmic reticulum]
   Genes: SOAT1

111. (No1)
   cholesterol-ester-tetraco [endoplasmic reticulum] + H2O [endoplasmic reticulum] + 6.7022e-07 prot_P38571 [extracellular] → cholesterol [endoplasmic reticulum] + lignocerate [endoplasmic reticulum]
   Genes: LIPA

112. (arm)
   (15Z)-tetracosenoyl-CoA + cholesterol → pmet_HMR_3658  (endoplasmic reticulum)
   Genes: SOAT1 or SOAT2

113. (No1)
   2.69e-08 prot_P35610 [extracellular] + pmet_HMR_3658 [endoplasmic reticulum] → cholesterol-ester-15-tetra [endoplasmic reticulum] + CoA [endoplasmic reticulum]
   Genes: SOAT1

114. (No1)
   cholesterol-ester-15-tetra [endoplasmic reticulum] + H2O [endoplasmic reticulum] + 6.7022e-07 prot_P38571 [extracellular] → cholesterol [endoplasmic reticulum] + nervonic acid [endoplasmic reticulum]
   Genes: LIPA

115. (arm)
   cholesterol + hexacosanoyl-CoA → pmet_HMR_3659  (endoplasmic reticulum)
   Genes: SOAT1 or SOAT2

116. (No1)
   2.69e-08 prot_P35610 [extracellular] + pmet_HMR_3659 [endoplasmic reticulum] → cholesterol-ester-hexacosa [endoplasmic reticulum] + CoA [endoplasmic reticulum]
   Genes: SOAT1

117. (No1)
   cholesterol-ester-hexacosa [endoplasmic reticulum] + H2O [endoplasmic reticulum] + 6.7022e-07 prot_P38571 [extracellular] → cerotic acid [endoplasmic reticulum] + cholesterol [endoplasmic reticulum]
   Genes: LIPA

118. (arm)
   cholesterol + hexacosenoyl-CoA → pmet_HMR_3660  (endoplasmic reticulum)
   Genes: SOAT1 or SOAT2

119. (No1)
   2.69e-08 prot_P35610 [extracellular] + pmet_HMR_3660 [endoplasmic reticulum] → cholesterol-ester-hexecose [endoplasmic reticulum] + CoA [endoplasmic reticulum]
   Genes: SOAT1

120. (No1)
   cholesterol-ester-hexecose [endoplasmic reticulum] + H2O [endoplasmic reticulum] + 6.7022e-07 prot_P38571 [extracellular] → cholesterol [endoplasmic reticulum] + ximenic acid [endoplasmic reticulum]
   Genes: LIPA

121. (arm)
   cholesterol + linolenoyl-CoA → pmet_HMR_3661  (endoplasmic reticulum)
   Genes: SOAT1 or SOAT2